Pathway: RNA polymerase - Lentibacillus sp. CBA3610
KEGG pathway lex03020
Organism: Lentibacillus sp. CBA3610 (Prokaryotes > Bacteria > Bacilli > Lentibacillus)
Projected from a reference pathway through KEGG orthologs, so not all of it need apply to this organism.
Only part of this genome's gene assignments is listed here.
Class: Genetic Information Processing > Transcription

Genes
* rpoB (Len3610_16375): DNA-directed RNA polymerase subunit beta [K03043; EC 2.7.7.6]
* rpoC (Len3610_16380): DNA-directed RNA polymerase subunit beta' [K03046; EC 2.7.7.6]
